EMBL GEMs Sulfitobacter brevis DSM 11443: Vitamins and Cofactor Biosynthesis
Organism: Sulfitobacter brevis DSM 11443
3 reactions and 3 genes.
The model file names no subsystems; reactions are grouped by the subsystem or pathway that their identifiers have in BiGG, VMH, KEGG or MetaCyc, so a group may be only a fragment of its pathway.

reaction | equation | compartment | EC | gene rule | PMID
Acyl Carrier Protein Synthase | CoA + H2O -> 2 H+ + Pantetheine 4'-phosphate + Adenosine 3',5'-bisphosphate | cytosol | 3.6.1.- | WP_093923412.1 | -
Oxygen Independent coproporphyrinogen-III oxidase | 2 S-Adenosyl-L-methionine + Coproporphyrinogen III + 2 NADPH + 2 Ferredoxin (oxidized form 4:2) -> 2 CO2 + 2 5'-Deoxyadenosine + 2 H+ + 2 L-Methionine + 2 NADP+ + Protoporphyrinogen IX + 2 Ferredoxin (reduced form 4:2) | cytosol | - | WP_093923427.1 | -
Phosphopantothenate-cysteine ligase | D-4'-Phosphopantothenate + CTP + L-Cysteine -> N-((R)-4-Phosphopantothenoyl)-L-cysteine + CDP + H+ + Phosphate | cytosol | 6.3.2.5 | WP_093923243.1 | -

Genes: WP_093923412.1, WP_093923427.1, WP_093923243.1